Chromatin organisation > post-translational histone modification > histone methylation > lysine methylation > COMPASS histone trimethylation complex > component RBL
Zea mays, MapMan bin assignment (MapMan store resource 537)

Identifier: 12.3.1.1.1.2
Parent bin: Chromatin organisation > post-translational histone modification > histone methylation > lysine methylation > COMPASS histone trimethylation complex

Genes assigned to this bin (1):
- LOC100280497 (uncharacterized LOC100280497)
